Organism: Pseudosulfitobacter pseudonitzschiae. Proteins placed by automatic annotation (unreviewed entries).

Sub-pathway: dimethylallyl diphosphate from (2E)-4-hydroxy-3-methylbutenyl diphosphate
Step 1 of 1: 4-hydroxy-3-methylbut-2-enyl diphosphate reductase (EC 1.17.7.4). Genes: ispH (SUH3_23680, A0A073JBK0), ispH (SULPSESMR1_02677, A0A221K389)
  dimethylallyl diphosphate + 2 oxidized [2Fe-2S]-[ferredoxin] + H2O = (2E)-4-hydroxy-3-methylbut-2-enyl diphosphate + 2 reduced [2Fe-2S]-[ferredoxin] + 2 H(+) [RHEA:24825]
  isopentenyl diphosphate + 2 oxidized [2Fe-2S]-[ferredoxin] + H2O = (2E)-4-hydroxy-3-methylbut-2-enyl diphosphate + 2 reduced [2Fe-2S]-[ferredoxin] + 2 H(+) [RHEA:24488]

Pathway: dimethylallyl diphosphate biosynthesis (isoprenoid biosynthesis) in Pseudosulfitobacter pseudonitzschiae.
